Glutathione metabolism in Clostridium tyrobutyricum UC7086
Subsystem of AGORA2 Clostridium tyrobutyricum UC7086, a genome-scale metabolic model of Clostridium tyrobutyricum UC7086, version 2.01. It holds 6 reactions and 10 genes.

1. Alanyl Aminopeptidase (Cys-Gly), EC 3.4.11.1, 3.4.11.2, 3.4.11.23, 3.4.13.-, 3.4.13.18
   L-cysteinylglycine + Water → L-cysteine + Glycine  (cytosol)
   Genes: (B380_RS0100235 or B380_RS0113495 or WP_017752999.1) or (B380_RS0101865 or B380_RS0103065) or B380_RS0103130
   Rhea 28786; KEGG R00899; MetaNetX MNXR95828

2. 5-Oxoproline Amidohydrolase (ATP-Hydrolysing) (Ir), EC 3.5.2.9
   5-oxoprolinate + ATP + 2 Water → ADP + L-glutamate + proton + hydrogenphosphate  (cytosol)
   Genes: WP_017752245.1
   MetaNetX MNXR33124

3. Gamma-glutamyltransferase, EC 2.3.2.2
   L-cysteinylglycine + L-glutamate → Reduced glutathione + Water  (cytosol)
   MetaNetX MNXR31648

4. glutathione:NADP+ oxidoreductase (CoA-acylating)
   Coenzyme A + Reduced glutathione + Nicotinamide adenine dinucleotide phosphate ⇌ CoA-glutathione + Nicotinamide adenine dinucleotide phosphate - reduced  (cytosol)
   Genes: WP_017752071.1 or B380_RS0108660

5. Glutathione: 15-HPETE oxidoreductase
   15(S)-HPETE(1-) + 2 Reduced glutathione ⇌ Oxidized glutathione + Water + (15S)-15-Hydroxy-5,8,11-cis-13-trans-eicosatetraenoate  (cytosol)
   Genes: WP_017752269.1

6. Glutathione Peroxidase, EC 1.11.1.9
   2 Reduced glutathione + Hydrogen peroxide → Oxidized glutathione + 2 Water  (cytosol)
   Genes: WP_017752269.1 or WP_017752269.1
   MetaNetX MNXR2828

Genes: B380_RS0100235, B380_RS0113495, WP_017752999.1, B380_RS0101865, B380_RS0103065, B380_RS0103130, WP_017752071.1, B380_RS0108660, WP_017752269.1, WP_017752245.1